# Amino acid metabolism > degradation > branched-chain amino acid > branched-chain alpha-keto acid dehydrogenase complex > dihydrolipoamide dehydrogenase component E3

Organism: Beta vulgaris
Source: MapMan bin assignment (PLAZA 5.0)

Genes assigned to this bin (1):
- EL10Ac3g06287

Identifier: 4.2.7.2.3
Parent bin: Amino acid metabolism > degradation > branched-chain amino acid > branched-chain alpha-keto acid dehydrogenase complex
